Photosynthesis > photophosphorylation > photosystem II > photosynthetic acclimation > non-photochemical quenching (NPQ) > qE/qZ-type quenching > xanthophyll cycle > violaxanthin de-epoxidase (VDE)
Spirodela polyrhiza, MapMan bin assignment (PLAZA 5.0)

Identifier: 1.1.1.5.3.1.2.1
Parent bin: Photosynthesis > photophosphorylation > photosystem II > photosynthetic acclimation > non-photochemical quenching (NPQ) > qE/qZ-type quenching > xanthophyll cycle

Genes assigned to this bin (1):
- Spipo7G0045700
